Organism: Marchantia polymorpha
Source: MapMan bin assignment (PLAZA 5.0)

Genes assigned to this bin (2):
- Mapoly0079s0053
- Mapoly0097s0021

MapMan bin: RNA biosynthesis > transcriptional regulation > transcription factor (TIFY)
Identifier: 15.5.43
Parent bin: RNA biosynthesis > transcriptional regulation
